Malonyl-CoA biosynthesis in Citrus sinensis

Class: Lipid metabolism. Proteins placed by automatic annotation (unreviewed entries).

Sub-pathway: malonyl-CoA from acetyl-CoA
Step 1 of 1: biotin carboxylase (EC 6.3.4.14); acetyl-CoA carboxylase (EC 6.4.1.2). Genes: CISIN_1g000086mg (A0A067GQD6)
  N(6)-biotinyl-L-lysyl-[protein] + hydrogencarbonate + ATP = N(6)-carboxybiotinyl-L-lysyl-[protein] + ADP + phosphate + H(+) [RHEA:13501]
  hydrogencarbonate + acetyl-CoA + ATP = malonyl-CoA + ADP + phosphate + H(+) [RHEA:11308]
Step 1 of 1: acetyl-CoA carboxytransferase (EC 2.1.3.15). Genes: CISIN_1g004120mg (A0A067DT23)
  N(6)-carboxybiotinyl-L-lysyl-[protein] + acetyl-CoA = N(6)-biotinyl-L-lysyl-[protein] + malonyl-CoA [RHEA:54728]
